Protein pupylation in Actinomadura logoneensis

Class: Protein modification. Proteins placed by automatic annotation (unreviewed entries).

Other members. Genes: pafA (DZF91_12505, A0A372JND8)
